Pathway: beta-Lactam resistance - Aphanizomenon flos-aquae
KEGG pathway aflo01501
Organism: Aphanizomenon flos-aquae (Prokaryotes > Bacteria > Cyanobacteriota > Aphanizomenon)
The steps and any description are KEGG's general ones. This genome's genes are matched to them by orthology.
Only part of this genome's gene assignments is listed here.
Class: Human Diseases > Drug resistance: antimicrobial

Interactions and regulation (reference wiring, genes placed by orthology):
HEQ12_05530 [penP] inhibits beta-Lactam antibiotics.
beta-Lactam antibiotics inhibits HEQ12_07825 [mrcA]/HEQ12_10370 [mrcA], mrdA, HEQ12_19505 [ftsI] and HEQ12_10935 [tolC].
beta-Lactam antibiotics indirectly activates HEQ12_03915 [ampG].
HEQ12_03915 [ampG] indirectly activates nagZ.

Genes:
nagZ (HEQ12_15795): beta-N-acetylhexosaminidase [K01207; EC 3.2.1.52]
HEQ12_19505: penicillin-binding protein 2 [K03587; EC 3.4.16.4]
HEQ12_07825: penicillin-binding protein [K05366; EC 2.4.99.28, 3.4.16.4]
HEQ12_10370: penicillin-binding protein 1A [K05366; EC 2.4.99.28, 3.4.16.4]
mrdA (HEQ12_12690): penicillin-binding protein 2 [K05515; EC 3.4.16.4]
HEQ12_03915: AmpG family muropeptide MFS transporter [K08218]
HEQ12_10935: TolC family protein [K12340]
HEQ12_05530: serine hydrolase [K17836; EC 3.5.2.6]
